MapMan bin: Vesicle trafficking > post-Golgi trafficking > target membrane fusion > membrane fusion complexes > Qc-type SNARE components > SFT12-group component
Species: Vanilla planifolia
Database: MapMan bin assignment (PLAZA 5.0)
Identifier: 22.3.5.1.4.5
Parent bin: Vesicle trafficking > post-Golgi trafficking > target membrane fusion > membrane fusion complexes > Qc-type SNARE components

Genes assigned to this bin (1):
- HPP92_023309
